Endometrial cancer
Mus musculus pathway, WikiPathways WP4155
This pathway was inferred from Homo sapiens pathway WP4155.gpml (WP4155_r142386) with a 100.0% conversion rate.
Classified as: epithelial cell of uterus; endometrial cancer; endometrial cancer pathway; cancer pathway; disease pathway

Endometrial cancer (EC) is the most common gynecological malignancy and the fourth most common malignancy in women in the developed world after breast, colorectal and lung cancer. Two types of endometrial carcinoma are distinguished with respect to biology and clinical course. Type-I carcinoma is related to hyperestrogenism by association with endometrial hyperplasia, frequent expression of estrogen and progesterone receptors and younger age, whereas type-II carcinoma is unrelated to estrogen, associated with atrophic endometrium, frequent lack of estrogen and progesterone receptors and older age. The morphologic differences in these cancers are mirrored in their molecular genetic profile with type I showing defects in DNA-mismatch repair and mutations in PTEN, K-ras, and beta-catenin, and type II showing aneuploidy, p53 mutations, and her2/neu amplification.
Phosphorylation sites were added based on information from PhosphoSitePlus (R), www.phosphosite.org.

Proteins on this pathway have targeted assays available via the CPTAC Assay Portal.

How the pathway is wired:
- (Fgf1, Fgf2) binds Fgfr2 (PMID 28041631)
- (Lenvatinib, Ponatinib, Nintedanib, Dovitinib) inhibits (Fgfr2, Fgfr1, Fgfr3) (PMID 28041631)
- (Fgfr2, Fgfr1, Fgfr3) leads to Grb2 [endometrium]
- (Fgfr2, Fgfr1, Fgfr3) leads to Pik3ca:Pik3cb:Pik3cd:Pik3r1:Pik3r2:Pik3r3 complex
- Grb2 [endometrium] leads to (Sos1, Sos2)
- (Sos1, Sos2) leads to (Hras, Kras, Nras)
- (Hras, Kras, Nras) leads to (Araf, Braf, Raf1 {P at Thr491, P at Ser338})
- (Araf, Braf, Raf1 {P at Thr491, P at Ser338}) leads to (Map2k1 {P at Ser218, P at Ser222}, Map2k2 {P at Ser226, P at Ser222})
- (Map2k1 {P at Ser218, P at Ser222}, Map2k2 {P at Ser226, P at Ser222}) leads to (Mapk1 {P at Tyr187, P at Thr185}, Mapk3 {P at Thr202, P at Tyr204})
- (Mapk1 {P at Tyr187, P at Thr185}, Mapk3 {P at Thr202, P at Tyr204}) leads to Elk1 {P at Ser389, P at Ser383} [nucleus]
- Elk1 {P at Ser389, P at Ser383} [nucleus] -> Fos [nucleus] (transcription/translation) (PMID 1722028)
- Fos [nucleus] leads to Cell growth and proliferation [nucleus] (dashed line)
- Pik3ca:Pik3cb:Pik3cd:Pik3r1:Pik3r2:Pik3r3 complex leads to PIP3 [endometrium]
- PIP3 [endometrium] leads to Ilk [endometrium]
- PIP3 [endometrium] leads to Pdpk1 [endometrium]
- Ilk [endometrium] leads to (Akt1 {P at Ser473, P at Thr308}, Akt2, Akt3)
- (Akt1 {P at Ser473, P at Thr308}, Akt2, Akt3) inhibits Foxo3 {P at Ser253, P at Tyr32} [endometrium]
- (Akt1 {P at Ser473, P at Thr308}, Akt2, Akt3) inhibits Bad {P at Ser75} [endometrium]
- (Akt1 {P at Ser473, P at Thr308}, Akt2, Akt3) inhibits Casp9 {P at Ser196} [endometrium]
- Foxo3 {P at Ser253, P at Tyr32} [endometrium] is converted to Cell survival [endometrium]
- Bad {P at Ser75} [endometrium] is converted to Cell survival [endometrium]
- Casp9 {P at Ser196} [endometrium] is converted to Cell survival [endometrium]
- Pdpk1 [endometrium] leads to (Akt1 {P at Ser473, P at Thr308}, Akt2, Akt3)
- Brivanib inhibits Fgfr2 (PMID 28041631)
- Brivanib inhibits Fgfr1 (PMID 28041631)
- Trastuzumab inhibits Erbb2 {+}
- Erbb2 {+} leads to [ERBB signaling pathway] [endometrium]
- Egf binds Egfr [endometrium]
- Egfr [endometrium] leads to Grb2 [endometrium]
- Egfr [endometrium] leads to Pik3ca:Pik3cb:Pik3cd:Pik3r1:Pik3r2:Pik3r3 complex
- Pten [endometrium] inhibits PIP3 [endometrium]
- Gsk3b [endometrium] inhibits Ctnnb1 [endometrium]
- Ctnnb1 [endometrium] is converted to Ctnnb1 [endometrium]
- Ctnnb1 [endometrium] leads to Ctnnb1 [nucleus]
- Ctnnb1 [nucleus] leads to (Tcf7, Lef1, Tcf7l1, Tcf7l2)
- (Tcf7, Lef1, Tcf7l1, Tcf7l2) -> (Ccnd1, Myc) (transcription/translation) (PMID 16440152)
- (Ccnd1, Myc) leads to Proliferation [nucleus] (dashed line)
- DNA damage [nucleus] leads to Trp53 [nucleus] (dashed line)
- Trp53 [nucleus] leads to (Bax, Cdkn1a, Ddb2, Gadd45a, Gadd45b, Gadd45g, Bak1, Polk) (dashed line)
- (Bax, Cdkn1a, Ddb2, Gadd45a, Gadd45b, Gadd45g, Bak1, Polk) leads to Uncontrolled proliferation Increased survival Genomic instability [nucleus] (dashed line)

Members (63): Egf, Fos, Egfr, Grb2, Sos1, Sos2, Hras, Kras, Nras, Araf, Braf, Raf1, Map2k1, Map2k2, Mapk1, Mapk3, Elk1, Pten, Pik3ca, Pik3cb, Pik3cd, Pik3r1, Pik3r2, Pik3r3, Pdpk1, Ilk, Akt1, Akt2, Akt3, Foxo3, Bad, Casp9, Cdh1, Ctnnb1, Ctnna1, Ctnna2, Ctnna3, Axin1, Axin2, Apc, Apc2, Gsk3b, Tcf7, Lef1, Tcf7l1, Tcf7l2, Ccnd1, Myc, Erbb2, Bax, Cdkn1a, Ddb2, Gadd45a, Gadd45b, Gadd45g, Bak1, Polk, Trp53, Fgfr2, Fgf1, Fgf2, Fgfr1, Fgfr3

Compounds: Trastuzumab (Wikidata Q412616), Lenvatinib (CHEBI:85994), Ponatinib (CHEBI:78543), PIP3 (HMDB0004249), Brivanib (Wikidata Q27075503), Nintedanib (CHEBI:85164), Dovitinib (Wikidata Q27077102)

Linked pathways: p53 signaling pathway; MAPK signaling pathway; ERBB signaling pathway; Adherens junction; PI3K-Akt signaling pathway; Wnt signaling pathway
Diagram labels: Legend; Activating mutation; Type II serous adenocarcinoma; Type I endometriod adenocarcinoma; Inactivating mutation; Amplification; Free beta-catenin; Endometrium; Nucleus
Literature for components:
- Pten: PMID 15947972
- Ctnnb1: PMID 15947972
- Erbb2 {+}: PMID 24576030
References:
- Buza N et al. (2014) HER2/neu in Endometrial Cancer: A Promising Therapeutic Target With Diagnostic Challenges. Arch Pathol Lab Med. PMID 24576030
- Hornbeck PV et al. (2015) PhosphoSitePlus, 2014: mutations, PTMs and recalibrations. Nucleic Acids Res. PMID 25514926
- May M et al. (2006) Metastasizing testicular germ-cell tumor with infiltration of the right heart: indication for primary metastasectomy. Heart Vessels. PMID 16440152
- Ryan AJ et al. (2005) Endometrial cancer. Cell Tissue Res. PMID 15947972
- Hipskind RA et al. (1991) Ets-related protein Elk-1 is homologous to the c-fos regulatory factor p62TCF. Nature. PMID 1722028
- Winterhoff B et al. (2017) Targeting fibroblast growth factor pathways in endometrial cancer. Curr Probl Cancer. PMID 28041631